Type X secretion system in Jonesia denitrificans DSM 20603

Genome GCF_000024065.1 (Actinomycetota); 1 of 6 orthologous groups present.

- ChiX, Type X secretion system peptidoglycan hydrolase component ChiX (COG6078): JDEN_RS13995 (WP_015772575.1, 277 aa)
Not found in this genome: ChiW (COG6077), ChiY (COG6079), ChiZ (COG6080), LydA (COG6081), ZliS (COG3926)
